Organism: Tibeticola sediminis. Proteins placed by automatic annotation (unreviewed entries).

Member: anhydro-N-acetylmuramic acid kinase (EC 2.7.1.170). Genes: anmK (EDC62_1641, A0A3N4US27)
  1,6-anhydro-N-acetyl-beta-muramate + ATP + H2O = N-acetyl-D-muramate 6-phosphate + ADP + H(+) [RHEA:24952]
Member: UDP-N-acetylmuramate L-alanyl-gamma-D-glutamyl-meso-2,6-diaminoheptanedioate ligase (EC 6.3.2.45). Genes: mpl (EDC62_1563, A0A3N4V1H3)
  UDP-N-acetyl-alpha-D-muramate + L-alanyl-gamma-D-glutamyl-meso-2,6-diaminopimelate + ATP = UDP-N-acetyl-alpha-D-muramoyl-L-alanyl-gamma-D-glutamyl-meso-2,6-diaminopimelate + ADP + phosphate + H(+) [RHEA:29563]
Other members. Genes: nagZ (EDC62_2378, A0A3N4UHB5)

Pathway: peptidoglycan recycling (cell wall biogenesis) in Tibeticola sediminis.
